One subsystem of ecModel_batch (Yeast-Species-GEMs, ec_Schizosaccharomyces_pombe_GEM), a genome-scale metabolic model of Schizosaccharomyces pombe: 37 reactions and 18 genes.

- ATP + D-galactose + 4.9781e-06 prot_Q9HDU2 -> ADP + alpha-D-galactose 1-phosphate + H+ in the cytoplasm. galactokinase (No1), encoded by GAL1 [GAL1_SCHPO].
- alpha-D-galactose 1-phosphate + H+ + UTP + 2.8144e-07 prot_Q9HDU5 -> diphosphate + UDP-D-galactose in the cytoplasm. galactose-1-phosphate uridylyltransferase (No1), encoded by GAL7 [GAL7_SCHPO].
- UDP-D-galactose + 9.5129e-07 prot_Q9Y7X5 -> UDP-D-glucose in the cytoplasm. UDPglucose 4-epimerase (reversible) (No1), encoded by GAL10 [UGE1_SCHPO].
- UDP-D-glucose + 9.5129e-07 prot_Q9Y7X5 -> UDP-D-galactose in the cytoplasm. UDPglucose 4-epimerase (No1), encoded by GAL10 [UGE1_SCHPO].
- D-glucose 1-phosphate + UDP-D-galactose + 2.8144e-07 prot_Q9HDU5 -> alpha-D-galactose 1-phosphate + UDP-D-glucose in the cytoplasm. UDPglucose--hexose-1-phosphate uridylyltransferase (reversible) (No1), encoded by GAL7 [GAL7_SCHPO].
- alpha-D-galactose 1-phosphate + UDP-D-glucose + 2.8144e-07 prot_Q9HDU5 -> D-glucose 1-phosphate + UDP-D-galactose in the cytoplasm. UDPglucose--hexose-1-phosphate uridylyltransferase (No1), encoded by GAL7 [GAL7_SCHPO].
- D-glucose 1-phosphate + H+ + UTP + 6.9444e-06 prot_O59819 -> diphosphate + UDP-D-glucose in the cytoplasm. UTP-glucose-1-phosphate uridylyltransferase (No1), encoded by UGP1 [UGPA2_SCHPO].
- diphosphate + UDP-D-glucose + 4.3745e-05 prot_O59819 -> D-glucose 1-phosphate + H+ + UTP in the cytoplasm. UTP-glucose-1-phosphate uridylyltransferase (reversible) (No1), encoded by UGP1 [UGPA2_SCHPO].
- D-glucose 1-phosphate + 0.00037538 prot_O74374 -> D-glucose 6-phosphate in the cytoplasm. phosphoglucomutase (reversible) (No1), encoded by PGM1 [PGM_SCHPO].
- D-glucose 6-phosphate + 2.7778e-07 prot_P78917 -> D-fructose 6-phosphate in the cytoplasm. glucose-6-phosphate isomerase (No1), encoded by PGI1 [G6PI_SCHPO].
- D-fructose 6-phosphate + L-glutamine + 7.8247e-06 prot_Q09740 -> alpha-D-glucosamine 6-phosphate + L-glutamate in the cytoplasm. glutamine-fructose-6-phosphate transaminase (No1), encoded by GFA1 [GFA1_SCHPO].
- acetyl-CoA + alpha-D-glucosamine 6-phosphate + 7.3099e-06 prot_O13738 -> CoA + H+ + N-acetyl-D-glucosamine 6-phosphate in the cytoplasm. N-acetylglucosamine-6-phosphate synthase (No1), encoded by GNA1 [GNA1_SCHPO].
- N-acetyl-D-glucosamine 6-phosphate + 9.4482e-05 prot_Q09770 -> N-acetyl-alpha-D-glucosamine 1-phosphate in the cytoplasm. phosphoacetylglucosamine mutase (No1), encoded by PCM1 [AGM2_SCHPO].
- H+ + N-acetyl-alpha-D-glucosamine 1-phosphate + UTP + 7.8691e-05 prot_O94617 -> diphosphate + UDP-N-acetyl-alpha-D-glucosamine in the cytoplasm. UDP-N-acetylglucosamine diphosphorylase (No1), encoded by QRI1 [UAP1_SCHPO].
- UDP-N-acetyl-alpha-D-glucosamine + 6.8477e-07 prot_P30597 -> chitin + H+ + UDP in the cytoplasm. chitin synthase (No1), encoded by CHS1 [CHS1_SCHPO].
- chitin [cytoplasm] + H2O [cytoplasm] -> acetate [cytoplasm] + chitosan [cell envelope] + H+ [cytoplasm]. chitin deacetylase (EC 3.5.1.41), encoded by CDA1 [YLR307W].
- diphosphate + UDP-N-acetyl-alpha-D-glucosamine + 3.3069e-05 prot_O94617 -> H+ + N-acetyl-alpha-D-glucosamine 1-phosphate + UTP in the cytoplasm. UDP-N-acetylglucosamine diphosphorylase (reversible) (No1), encoded by QRI1 [UAP1_SCHPO].
- N-acetyl-alpha-D-glucosamine 1-phosphate + 9.4482e-05 prot_Q09770 -> N-acetyl-D-glucosamine 6-phosphate in the cytoplasm. phosphoacetylglucosamine mutase (reversible) (No1), encoded by PCM1 [AGM2_SCHPO].
- CoA + H+ + N-acetyl-D-glucosamine 6-phosphate + 7.3099e-06 prot_O13738 -> acetyl-CoA + alpha-D-glucosamine 6-phosphate in the cytoplasm. N-acetylglucosamine-6-phosphate synthase (reversible) (No1), encoded by GNA1 [GNA1_SCHPO].
- alpha-D-glucosamine 6-phosphate + 9.4482e-05 prot_Q09770 -> alpha-D-glucosamine 1-phosphate in the cytoplasm. phosphoglucosamine mutase (reversible) (No1), encoded by PCM1 [AGM2_SCHPO].
- alpha-D-glucosamine 1-phosphate + 9.4482e-05 prot_Q09770 -> alpha-D-glucosamine 6-phosphate in the cytoplasm. phosphoglucosamine mutase (No1), encoded by PCM1 [AGM2_SCHPO].
- D-fructose 6-phosphate + 4.2735e-07 prot_P78917 -> D-glucose 6-phosphate in the cytoplasm. glucose-6-phosphate isomerase (reversible) (No1), encoded by PGI1 [G6PI_SCHPO].
- D-glucose 6-phosphate + 0.00037538 prot_O74374 -> D-glucose 1-phosphate in the cytoplasm. phosphoglucomutase (No1), encoded by PGM1 [PGM_SCHPO].
- D-fructose 6-phosphate + 1.9701e-06 prot_O43014 -> D-mannose 6-phosphate in the cytoplasm. mannose-6-phosphate isomerase (reversible) (No1), encoded by PMI40 [MPI_SCHPO].
- D-mannose 6-phosphate + 1.3889e-05 prot_O43014 -> D-fructose 6-phosphate in the cytoplasm. mannose-6-phosphate isomerase (No1), encoded by PMI40 [MPI_SCHPO].
- D-mannose 6-phosphate + 2.775e-05 prot_Q9UTJ2 -> D-mannose 1-phosphate in the cytoplasm. phosphomannomutase (reversible) (No1), encoded by SEC53 [PMM_SCHPO].
- D-mannose 1-phosphate + GTP + H+ + 1.418e-06 prot_O74484 -> diphosphate + GDP-alpha-D-mannose in the cytoplasm. mannose-1-phosphate guanylyltransferase (No1), encoded by PSA1 [MPG1_SCHPO].
- D-mannose 1-phosphate + 6.3131e-05 prot_Q9UTJ2 -> D-mannose 6-phosphate in the cytoplasm. phosphomannomutase (No1), encoded by SEC53 [PMM_SCHPO].
- ATP + D-fructose + 4.4587e-06 prot_Q09756 -> ADP + D-fructose 6-phosphate + H+ in the cytoplasm. hexokinase (D-fructose:ATP) (No1), encoded by HXK2 [HXK1_SCHPO].
- ATP + D-glucose + 0.00016633 prot_Q09756 -> ADP + D-glucose 6-phosphate + H+ in the cytoplasm. hexokinase (D-glucose:ATP) (No1), no gene assigned.
- ATP + D-mannose + 4.4587e-06 prot_Q09756 -> ADP + D-mannose 6-phosphate + H+ in the cytoplasm. hexokinase (D-mannose:ATP) (No1), encoded by HXK2 [HXK1_SCHPO].
- alpha-D-ribose 1-phosphate(2-) -> pmet_r_0907 in the cytoplasm. phosphopentomutase (arm), encoded by PGM1 [PGM_SCHPO] or PGM2 [YMR105C] or PRM15 [PGM3_SCHPO].
- 0.00037538 prot_O74374 + pmet_r_0907 -> ribose-5-phosphate in the cytoplasm. phosphopentomutase (No1), encoded by PGM1 [PGM_SCHPO].
- ribose-5-phosphate -> pmet_r_0907_REV in the cytoplasm. phosphopentomutase (reversible) (arm), encoded by PGM1 [PGM_SCHPO] or PGM2 [YMR105C] or PRM15 [PGM3_SCHPO].
- 0.00037538 prot_O74374 + pmet_r_0907_REV -> alpha-D-ribose 1-phosphate(2-) in the cytoplasm. phosphopentomutase (reversible) (No1), encoded by PGM1 [PGM_SCHPO].
- 1.6057e-06 prot_O74478 + pmet_r_0907_REV -> alpha-D-ribose 1-phosphate(2-) in the cytoplasm. phosphopentomutase (reversible) (No2), encoded by PRM15 [PGM3_SCHPO].
- pmet_r_0907 + 1.6057e-06 prot_O74478 -> ribose-5-phosphate in the cytoplasm. phosphopentomutase (No2), encoded by PRM15 [PGM3_SCHPO].

Subsystem: Amino sugar and nucleotide sugar metabolism